Pathway: C5-Branched dibasic acid metabolism - Pradoshia sp. D12
KEGG pathway prd00660
Organism: Pradoshia sp. D12 (Prokaryotes > Bacteria > Bacilli > Pradoshia)
Projected from a reference pathway through KEGG orthologs, so not all of it need apply to this organism.
Class: Metabolism > Carbohydrate metabolism

## Isoleucine biosynthesis, pyruvate => 2-oxobutanoate (module M00535, partly present)
Step 1: Pyruvate => (R)-2-Methylmalate. Reaction R07399. No gene is listed for this step.
Step 2: (R)-2-Methylmalate <=> 2-Methylmaleate. (R)-2-Methylmalate <=> 2-Methylmaleate + H2O (R03896, EC 4.2.1.35). Catalysed by 3-isopropylmalate/(R)-2-methylmalate dehydratase large subunit: leuC (F7984_14755); 3-isopropylmalate/(R)-2-methylmalate dehydratase small subunit: leuD (F7984_14750).
Step 3: 2-Methylmaleate <=> D-erythro-3-Methylmalate. 2-Methylmaleate + H2O <=> D-erythro-3-Methylmalate (R03898, EC 4.2.1.35). Catalysed by 3-isopropylmalate/(R)-2-methylmalate dehydratase large subunit: leuC; 3-isopropylmalate/(R)-2-methylmalate dehydratase small subunit: leuD.
Step 4: D-erythro-3-Methylmalate <=> 2-Oxobutanoate. 2-Oxobutanoate + CO2 + NADH + H+ <=> D-erythro-3-Methylmalate + NAD+ (R00994, EC 1.1.1.85). Catalysed by 3-isopropylmalate dehydrogenase: leuB (F7984_14760).

## Further reactions
- Pyruvate => (S)-2-Acetolactate. (S)-2-Acetolactate + CO2 <=> 2 Pyruvate (R00226, EC 2.2.1.6). Catalysed by acetolactate synthase I/II/III large subunit: F7984_09505, ilvB (F7984_14780); acetolactate synthase I/III small subunit: ilvN (F7984_14775).
- Itaconate <=> Itaconyl-CoA. ATP + Itaconate + CoA <=> ADP + Orthophosphate + Itaconyl-CoA (R02404, EC 6.2.1.5). Catalysed by succinyl-CoA synthetase alpha subunit: sucD (F7984_06750); succinyl-CoA synthetase beta subunit: sucC (F7984_06745).
